EMBL GEMs Propionivibrio dicarboxylicus DSM 5885: Exchange and demand reactions
Organism: Propionivibrio dicarboxylicus DSM 5885
231 reactions.

Boundary reactions, extracellular space, both ways: (R)-Propane-1,2-diol; (S)-Propane-1,2-diol; D-Glucose; H2O; H+; 2-Phosphoglycolate; D-Glycerate 2-phosphate; 3,4-Dihydroxyphenylacetaldehyde; L-Leucine; 3 Hydroxyphenylacetic acid; 3-Hydroxypropanoate; 3-Methylbutanoic acid; L-alanine-D-glutamate-meso-2,6-diaminoheptanedioate; 3-Phospho-D-glycerate; 4-Hydroxybenzoate; L-Alanine; 4-Hydroxy-L-threonine; Chloride; L-alanine-D-glutamate-meso-2,6-diaminoheptanedioate-D-alanine; L-Arabinose; 4-Aminobutanoate; Acetoacetate; Acetaldehyde; Acetate; Choline; N-Acetylneuraminate; 4-Amino-4-deoxy-L-arabinose modified core oligosaccharide lipid A; Cis-Aconitate; Phosphate; O-Acetyl-L-serine; Adenosine; Inosine; Ammonium; Adenine; Agmatine; L-Malate; D-Alanyl-D-alanine; L-Asparagine; L-Cysteine; D-Alanine; L-Glutamine; Glycine; L-Serine; L-Threonine; L-Arginine; Allantoin; AMP; Cys-Gly; Maltose; N-Acetyl-D-glucosamine(anhydrous)N-Acetylmuramic acid; D Arabinose; Fe3+; L-Lysine; Ornithine; L-Ascorbate; L-Aspartate; L-Phenylalanine; Arsenite; Arsenate; Potassium; L-Proline; Cellobiose; Methanol; Butyrate (n-C4:0); Benzoate; Calcium; 1,5-Diaminopentane; Choline sulfate; N,N'-diacetylchitobiose; Citrate; Magnesium; Mn2+; Co2+; Zinc; Succinate; Formate; Cold adapted KDO(2)-lipid (A); Oxalate; CMP; CO2; Cu2+; Hydrogen cyanide; O2; L-Cystathionine; L-Glutamate; Cytidine; Deoxyadenosine; DAMP; Decanoate (n-C10:0); DCMP; Deoxycytidine; Dodecanoate (n-C12:0); DGMP; Deoxyguanosine; D-Lactate; Dimethyl sulfide; Dimethyl sulfoxide; Dopamine; Deoxyribose; DTMP; Deoxyuridine; D-Galacturonate; Hexadecanoate (n-C16:0); Hexadecenoate (n-C16:1); Octadecanoate (n-C18:0); Octadecenoate (n-C18:1); Tetradecanoate (n-C14:0); Ethanol; H2; Formaldehyde; Fe2+; Enterochelin; Fe-enterobactin; Formamide; D-Fructose; L-Fucose; Fumarate; Sn-Glycero-3-phosphocholine; Sn-Glycero-3-phosphoethanolamine; Glycerophosphoglycerol; Sn-Glycero-3-phospho-1-inositol; Glycerophosphoserine; D-Galactose; Beta D-Galactose; L-Galactonate; D-Galactonate; D Galactarate; D-Galactarate; Galactitol; Reduced glutathione; D-Gluconate; D-Glucarate; D-Glucuronate; Glycerol 3-phosphate; Glycine betaine; Glycerol 2-phosphate; (R)-Glycerate; Glycolate; Glycerol; 4-Amino-4-deoxy-L-arabinose modified core oligosaccharide lipid A (G. metallireducens, variant 1); GMP; Guanosine; Hydrogen peroxide; Guanine; Hydrogen sulfide; 3-hydroxycinnamic acid; Protoheme; L-Histidine; L-Homoserine; 4-Hydroxyphenylacetate.

Boundary reactions, extracellular space, both ways: 3-(3-hydroxy-phenyl)propionate; Hypoxanthine; Hexanoate (n-C6:0); Isocitrate; L-Isoleucine; IMP; Indole; Myo-Inositol; KDO(2)-lipid IV(A); Lactose; L-alanine-L-glutamate; KDO(2)-lipid (A); L-Lactate; D-Malate; Melibiose; L-Methionine; Molybdate; Nitrous oxide; Nicotinate; NMN; Nitrite; UMP; Nitrate; Nitric oxide; Uridine; (O16 antigen)x4 core oligosaccharide lipid A; Oxaloacetate; Octanoate (n-C8:0); Orotate; Phenylacetaldehyde; Phenylacetic acid; (R)-Pantothenate; Propionate (n-C3:0); Phenylpropanoate; Phosphonate; L-Prolinylglycine; Putrescine; Pyruvate; Quinate; Sulfate; Urate; L-Tryptophan; L-Tyrosine; L-Valine; Raffinose; Spermidine; Thiocyanate; Urea; D-Ribose; Salmochelin-S4-Fe-III; Salmochelin-S4; D-Sorbitol; Shikimate; Sulfite; Sulfur; Sucrose; D-tartrate; L-tartrate; Tetrathionate; Thiamin; Thymidine; Trimethylamine; Trimethylamine N-oxide; Toluene; Trehalose; Thiosulfate; Tetradecenoate (n-C14:1); Uracil; Xanthine; Xanthosine 5'-phosphate; Xanthosine; D-Xylose; L-Xylulose.

Boundary reactions, cytosol, leaves the system: 2-Octaprenyl-6-hydroxyphenol; P-Cresol; 4-Hydroxy-benzyl alcohol; 5'-deoxyribose; Bis-molybdopterin guanine dinucleotide; Lipoate (protein bound); Molybdopterin guanine dinucleotide; Siroheme.